Migut.N02932 targets
Mimulus guttatus, PlantRegMap

Method: promoter scan with the factor's binding motif, no further support

Genes with the motif in their promoter (401):
Migut.J00284, Migut.N01668, Migut.E00526, Migut.N01313, Migut.B01676, Migut.C00521, Migut.A00249, Migut.A01205, Migut.F00579, Migut.B01805, Migut.M01733, Migut.L00207, Migut.N02538, Migut.H02217, Migut.N00919, Migut.A00504, Migut.F00973, Migut.B01036, Migut.E00258, Migut.D01143, Migut.J00831, Migut.D02471, Migut.N03075, Migut.G00732, Migut.M00010,
Migut.D00988, Migut.E01231, Migut.M01420, Migut.I00580, Migut.M01230, Migut.E00873, Migut.N03076, Migut.C01247, Migut.B00549, Migut.A00646, Migut.L00932, Migut.N02157, Migut.O00941, Migut.F00423, Migut.E00764, Migut.H02492, Migut.H00733, Migut.K00938, Migut.H01928, Migut.D01460, Migut.E00325, Migut.C00932, Migut.C00004, Migut.M00009, Migut.M01012,
Migut.I00495, Migut.M00017, Migut.N02127, Migut.H00328, Migut.J01864, Migut.B01127, Migut.J00498, Migut.M01100, Migut.D00689, Migut.J01842, Migut.D00214, Migut.G00463, Migut.A01186, Migut.M00520, Migut.E01707, Migut.I00057, Migut.D00804, Migut.E01302, Migut.O00026, Migut.C00982, Migut.B00989, Migut.J00287, Migut.L01053, Migut.M00570, Migut.D00046,
Migut.I00127, Migut.I00998, Migut.N03183, Migut.J01218, Migut.N01985, Migut.F00771, Migut.C00886, Migut.E00866, Migut.D01455, Migut.H02403, Migut.N01108, Migut.I00810, Migut.H02116, Migut.N01745, Migut.G00319, Migut.N00082, Migut.B00896, Migut.H01999, Migut.H01685, Migut.K00180, Migut.L00559, Migut.B01821, Migut.A00677, Migut.K01398, Migut.F02122,
Migut.L00480, Migut.N01002, Migut.J01104, Migut.L00335, Migut.N00836, Migut.D01834, Migut.H01686, Migut.D01273, Migut.M00351, Migut.D02408, Migut.F01285, Migut.M01834, Migut.O00694, Migut.G00423, Migut.M01476, Migut.D02427, Migut.D01534, Migut.N02682, Migut.G00728, Migut.E00237, Migut.K00181, Migut.D02160, Migut.N00771, Migut.M01925, Migut.O00069,
Migut.M00230, Migut.D00246, Migut.D00184, Migut.B00821, Migut.C00493, Migut.L01502, Migut.F02060, Migut.C00168, Migut.E01249, Migut.B00658, Migut.I00230, Migut.N03343, Migut.L00689, Migut.C00381, Migut.O00009, Migut.N02607, Migut.O00798, Migut.L01915, Migut.O00169, Migut.F01466, Migut.H00675, Migut.H02400, Migut.H02092, Migut.H00131, Migut.L01107,
Migut.D00206, Migut.I00398, Migut.I00033, Migut.J00562, Migut.I00623, Migut.D02129, Migut.D01321, Migut.H00115, Migut.C00497, Migut.H02048, Migut.C00636, Migut.F01909, Migut.I00837, Migut.K00999, Migut.B01207, Migut.O00240, Migut.L01737, Migut.M00973, Migut.A01164, Migut.D00968, Migut.B01345, Migut.L01499, Migut.N01792, Migut.B01184, Migut.E00947,
Migut.N00658, Migut.K00435, Migut.B01846, Migut.M00463, Migut.N03120, Migut.E00269, Migut.O00902, Migut.D00188, Migut.A00102, Migut.M01924, Migut.J00340, Migut.N00689, Migut.B00176, Migut.N02630, Migut.L01160, Migut.B01005, Migut.C00196, Migut.F01460, Migut.I00904, Migut.D00047, Migut.B00077, Migut.K00656, Migut.N01109, Migut.J01521, Migut.F01006,
Migut.K00646, Migut.C00352, Migut.B01245, Migut.F01182, Migut.G00646, Migut.N00559, Migut.H02405, Migut.K01372, Migut.O00614, Migut.E01398, Migut.K00670, Migut.D00351, Migut.G00188, Migut.J01107, Migut.I00545, Migut.G00999, Migut.E00135, Migut.G00034, Migut.I00483, Migut.B00294, Migut.N00812, Migut.C00620, Migut.C00458, Migut.H01321, Migut.L01823,
Migut.H00535, Migut.G00763, Migut.C01044, Migut.B00107, Migut.L01111, Migut.G00751, Migut.J00286, Migut.N02828, Migut.J01531, Migut.N00194, Migut.M00483, Migut.G00749, Migut.E01560, Migut.F00967, Migut.B00090, Migut.B01247, Migut.N00825, Migut.E00465, Migut.O00867, Migut.N02279, Migut.N00083, Migut.F00945, Migut.D02195, Migut.O00978, Migut.M00583,
Migut.N00195, Migut.B01320, Migut.C00193, Migut.D00503, Migut.N02152, Migut.O00032, Migut.I00502, Migut.O00055, Migut.B00545, Migut.F01671, Migut.N02259, Migut.L00198, Migut.J00290, Migut.N02319, Migut.H00263, Migut.B01907, Migut.D02519, Migut.E01591, Migut.C00437, Migut.K01067, Migut.N03242, Migut.N01723, Migut.B01568, Migut.C00635, Migut.N01803,
Migut.I00069, Migut.G00568, Migut.N02462, Migut.B01066, Migut.H00296, Migut.C00331, Migut.F00904, Migut.N01997, Migut.O00037, Migut.N02209, Migut.I00776, Migut.K00790, Migut.O00028, Migut.B01384, Migut.E01209, Migut.F00890, Migut.E01417, Migut.L01532, Migut.B01061, Migut.D00247, Migut.N00533, Migut.M01517, Migut.K00396, Migut.D01581, Migut.D00173,
Migut.F02025, Migut.G01251, Migut.O00033, Migut.N00348, Migut.O00827, Migut.M00460, Migut.F01505, Migut.L00257, Migut.N01261, Migut.B00693, Migut.J01732, Migut.G01296, Migut.L00526, Migut.F01973, Migut.I00189, Migut.B01240, Migut.O00029, Migut.F00400, Migut.M00565, Migut.B01602, Migut.I00947, Migut.D00051, Migut.A00690, Migut.D02518, Migut.A00633,
Migut.D00636, Migut.M00381, Migut.N03000, Migut.D00053, Migut.J00285, Migut.L01916, Migut.L02009, Migut.E00028, Migut.N01759, Migut.K00097, Migut.L01113, Migut.G00712, Migut.A00657, Migut.D01952, Migut.H02013, Migut.A00367, Migut.K00730, Migut.H01394, Migut.L00519, Migut.N01006, Migut.L00783, Migut.D02203, Migut.M00518, Migut.A00819, Migut.N00681,
Migut.E01455, Migut.M01998, Migut.D02391, Migut.L00291, Migut.B01832, Migut.O00068, Migut.F01896, Migut.L00166, Migut.B01493, Migut.O00035, Migut.N00999, Migut.C00285, Migut.G00293, Migut.M01837, Migut.D00050, Migut.E00808, Migut.D00502, Migut.G00868, Migut.K00690, Migut.M00605, Migut.D00906, Migut.H00471, Migut.O00040, Migut.M00983, Migut.B01119,
Migut.E01337, Migut.J00289, Migut.O00913, Migut.N00926, Migut.C00448, Migut.E00999, Migut.I00198, Migut.M00208, Migut.J00464, Migut.O00059, Migut.H01374, Migut.H00633, Migut.E01316, Migut.G01133, Migut.J00291, Migut.F00108, Migut.I00721, Migut.D01930, Migut.N00775, Migut.C00167, Migut.M01229, Migut.M00797, Migut.J00720, Migut.H00289, Migut.J01000,
Migut.B01838
